Organism: Coniophora puteana RWD-64-598 SS2. Proteins placed by automatic annotation (unreviewed entries).

Sub-pathway: L-homocysteine from S-adenosyl-L-homocysteine
Step 1 of 1: adenosylhomocysteinase (EC 3.13.2.1). Genes: CONPUDRAFT_84357 (A0A5M3ME36)
  S-adenosyl-L-homocysteine + H2O = L-homocysteine + adenosine [RHEA:21708]

Pathway: L-homocysteine biosynthesis (amino-acid biosynthesis) in Coniophora puteana RWD-64-598 SS2.
